A KEGG organism pathway
Organism: Fusarium poae (Eukaryotes > Fungi > Ascomycetes > Sordariomycetes)
The steps and any description are KEGG's general ones. This genome's genes are matched to them by orthology.

Reaction sequence 1
(1) (Glc)2 (GlcNAc)2 (Man)9 (Asn)1 => (Glc)1 (GlcNAc)2 (Man)9 (Asn)1. H2O + G00171 <=> D-Glucose + G00010 (R05980, EC 3.2.1.207). Catalysed by mannosyl-oligosaccharide alpha-1,3-glucosidase: FPOAC1_008936.
(2) (Glc)1 (GlcNAc)2 (Man)9 (Asn)1 => (GlcNAc)2 (Man)9 (Asn)1. H2O + G00010 <=> D-Glucose + G00011 (R05981, EC 3.2.1.207). Catalysed by mannosyl-oligosaccharide alpha-1,3-glucosidase: FPOAC1_008936.
(3) (GlcNAc)2 (Man)9 (Asn)1 => (GlcNAc)2 (Man)8 (Asn)1. H2O + G00011 <=> D-Mannose + G10694 (R06722, EC 3.2.1.209). Catalysed by endoplasmic reticulum Man9GlcNAc2 1,2-alpha-mannosidase: FPOAC1_000637.
(4) (GlcNAc)2 (Man)8 (Asn)1 => (GlcNAc)2 (Man)5 (Asn)1. G10694 + 3 H2O <=> G00012 + 3 D-Mannose (R12479, EC 3.2.1.113). Catalysed by mannosyl-oligosaccharide alpha-1,2-mannosidase: FPOAC1_000686, FPOAC1_002001, FPOAC1_003007, FPOAC1_006345, FPOAC1_007799, FPOAC1_009296.
(5) (GlcNAc)2 (Man)5 (Asn)1 => (GlcNAc)2 (Man)9 (Asn)1. GDP-D-mannose + G10694 <=> GDP + G01813 (R08599, EC 2.4.1.232). Catalysed by alpha 1,6-mannosyltransferase: FPOAC1_012243.

Further reactions
  (Glc)3 (GlcNAc)2 (Man)9 (PP-Dol)1 + Protein asparagine => Dolichyl diphosphate + (Glc)3 (GlcNAc)2 (Man)9 (Asn)1. Protein asparagine + G00008 <=> Dolichyl diphosphate + G00009 (R05976, EC 2.4.99.18). Catalysed by dolichyl-diphosphooligosaccharide---protein glycosyltransferase: STT3 (FPOAC1_000451); dolichyl-diphosphooligosaccharide---protein glycosyltransferase subunit 1 (ribophorin I): FPOAC1_000518; dolichyl-diphosphooligosaccharide---protein glycosyltransferase subunit 2 (ribophorin II): FPOAC1_012276; dolichyl-diphosphooligosaccharide---protein glycosyltransferase subunit DAD1/OST2: FPOAC1_010854; dolichyl-diphosphooligosaccharide---protein glycosyltransferase subunit 3/6: FPOAC1_002944; dolichyl-diphosphooligosaccharide---protein glycosyltransferase subunit DDOST/WBP1: FPOAC1_000164.
  UDP-N-acetyl-D-glucosamine + N-Acetyl-D-glucosaminyldiphosphodolichol <=> UDP + N,N'-Chitobiosyldiphosphodolichol (R05970, EC 2.4.1.141). Catalysed by beta-1,4-N-acetylglucosaminyltransferase: FPOAC1_003033; beta-1,4-N-acetylglucosaminyltransferase: FPOAC1_001774.
  GDP-D-mannose + N,N'-Chitobiosyldiphosphodolichol <=> GDP + G00003 (R05972, EC 2.4.1.142). Catalysed by beta-1,4-mannosyltransferase: FPOAC1_012018.
  GDP-D-mannose + G00003 <=> GDP + G00004 (R05973, EC 2.4.1.132). Catalysed by alpha-1,3/alpha-1,6-mannosyltransferase: FPOAC1_001764.
  G00005 + GDP-D-mannose <=> G10526 + GDP (R06127, EC 2.4.1.131). Catalysed by alpha-1,2-mannosyltransferase: ALG11 (FPOAC1_009588).
  G10526 + GDP-D-mannose <=> G00006 + GDP (R06128, EC 2.4.1.131). Catalysed by alpha-1,2-mannosyltransferase: ALG11.
  GDP-D-mannose + G00004 <=> GDP + G00005 (R06238, EC 2.4.1.257). Catalysed by alpha-1,3/alpha-1,6-mannosyltransferase: FPOAC1_001764.
  Dolichyl phosphate D-mannose + G00006 <=> Dolichyl phosphate + G10595 (R06258, EC 2.4.1.258). Catalysed by alpha-1,3-mannosyltransferase: ALG3 (FPOAC1_011994).
  Dolichyl phosphate D-mannose + G10596 <=> Dolichyl phosphate + G10597 (R06260, EC 2.4.1.260). Catalysed by alpha-1,6-mannosyltransferase: FPOAC1_001325.
  Dolichyl phosphate D-mannose + G10597 <=> Dolichyl phosphate + G00007 (R06261, EC 2.4.1.261). Catalysed by alpha-1,2-mannosyltransferase: FPOAC1_008443.

Interactions and regulation (reference wiring, genes placed by orthology)
  FPOAC1_000637 [MAN1B] is linked to FPOAC1_000686 [MAN1A_C] group (FPOAC1_000686 [MAN1A_C], FPOAC1_002001 [MAN1A_C], FPOAC1_003007 [MAN1A_C], FPOAC1_006345 [MAN1A_C], FPOAC1_007799 [MAN1A_C], FPOAC1_009296 [MAN1A_C]) (relation type not given).

Other genes on the map
  FPOAC1_010599: hypothetical protein [K05529; EC 2.4.1.232]
  FPOAC1_010636: hypothetical protein [K05531; EC 2.4.1.-]
  ANP1 (FPOAC1_006737): Mannan polymerase II complex anp1 subunit [K05533; EC 2.4.1.-]
  FPOAC1_005759: hypothetical protein [K05535; EC 2.4.1.-]
  FPOAC1_001380: hypothetical protein [K12373; EC 3.2.1.52]
  FPOAC1_003832: hypothetical protein [K12373; EC 3.2.1.52]
  FPOAC1_009699: hypothetical protein [K12373; EC 3.2.1.52]

This pathway is Various types of N-glycan biosynthesis - Fusarium poae.
KEGG pathway fpoa00513
Class: Metabolism > Glycan biosynthesis and metabolism

Modules complete in this genome
  N-glycosylation by oligosaccharyltransferase (M00072)
